UDP-α-D-galacturonate biosynthesis II (from D-galacturonate)

Organism: Helianthus annuus
Source: SunflowerCyc enzyme list, placed on PMN pathways by enzyme name (computationally predicted pathway/genome database)

Identifier: PWY-4
Synonyms: UDP-D-galacturonate biosynthesis (salvage pathway)
Pathway class: UDP-sugar Biosynthesis
Linked pathways: UDP-α-D-galacturonate -> homogalacturonan biosynthesis
Evidence in the reference record: experimental
References: PMID 14479162, 13752745, 14479161

Summary (from the reference record of this pathway):
General Information: Galacturonate (GalA) is a major sugar residue of plant pectic polysaccharides and a minor component of some plant arabinogalactan proteins (Darvill et al., 1980; Yates et al., 1996). GalA is also found in various cell-surface polysaccharides of different Gram negative bacteria (for review see [PMID 15563616]). The existence of GalA is not restricted to Gram-negative bacteria being present in the capsular polysaccharide of the Gram-positive human pathogen type-I Streptococcus pneumoniae, as well as in certain polysaccharides of the Cyanobacterium spp.. The synthesis of GalA-containing polymers requires UDP-α-D-galacturonate (UDP-GalA). The formation of UDP-D-GalA occurs via two routes: a) a salvage pathway leading to the formation of UDP-D-GalA from free galacturonate (this pathway), and b) a de novo synthesis route involving the epimerisation of UDP-D-glucuronate by a UDP-D-glucuronate 4-epimerase (UDP-α-D-galacturonate biosynthesis I (from UDP-D-glucuronate)). In plants, the primary role of the sugar salvage pathways is presumed to be in the recycling of sugars derived from the turnover of macromolecules such as polysaccharides, galactolipids and proteoglycans, which have sugar components. Key Notes on the Enzymes: The galacturonokinase and UDP-D-galacturonate pyrophosphorylase activities characterizing this pathway have been found in plants from extracts of Phaseolus aureus; unfortunately, further enzymatic characterization is not available at this time.

Steps:
1. aldehydo-D-galacturonate <=> D-galactopyranuronate (RXN-14753; spontaneous)
2. D-galactopyranuronate + ATP => H+ + α-D-galacturonate 1-phosphate + ADP (EC 2.7.1.44; GALACTURONOKINASE-RXN)
   enzyme: D-galacturonokinase, encoded by HanXRQChr03g0067401
3. H+ + α-D-galacturonate 1-phosphate + UTP => UDP-α-D-galacturonate + diphosphate (RXN-3)
   no enzyme is linked to this step in the database

Genes (1): HanXRQChr03g0067401
